MapMan bin: Cell cycle organisation > DNA replication
Species: Sorghum bicolor
Database: MapMan bin assignment (PLAZA 5.0)
Identifier: 13.2
Parent bin: Cell cycle organisation
Child terms with annotated genes: Cell cycle organisation > DNA replication > preinitiation (24); Cell cycle organisation > DNA replication > initiation (13); Cell cycle organisation > DNA replication > elongation (38); Cell cycle organisation > DNA replication > maturation (8); Cell cycle organisation > DNA replication > telomere replication (20); Cell cycle organisation > DNA replication > endoreduplication (2)

Cell cycle organisation > DNA replication > preinitiation (24):
- LOC8063513 (origin of replication complex subunit 6)
- LOC8073171 (DNA topoisomerase 2)
- LOC8056390 (DNA replication licensing factor MCM5)
- Sobic.003G009400
- LOC8085915 (origin of replication complex subunit 1)
- Sobic.006G087500
- LOC8056563 (mini-chromosome maintenance complex-binding protein)
- LOC8071472 (origin of replication complex subunit 3)
- LOC8076589 (DNA topoisomerase 1 beta)
- LOC8066367 (DNA replication licensing factor MCM7)
- LOC8075459 (DNA replication licensing factor MCM4)
- LOC8057094 (origin of replication complex subunit 2)
- LOC8081952 (protein TONSOKU)
- LOC8058933 (cell division control protein 6 homolog)
- LOC8155437 (DNA replication licensing factor MCM2)
- LOC8067113 (CDT1-like protein b)
- Sobic.010G067900
- LOC8071312 (CDT1-like protein a, chloroplastic)
- LOC8079590 (CDT1-like protein b)
- LOC8070451 (cell division cycle protein 123 homolog)
- LOC8082001 (origin of replication complex subunit 2)
- LOC8066643 (DNA replication licensing factor MCM6)
- LOC8063067 (origin of replication complex subunit 4)
- LOC8076996 (DNA replication licensing factor MCM3 homolog 3)

Cell cycle organisation > DNA replication > initiation (13):
- LOC110436362 (DNA replication complex GINS protein PSF1-like)
- LOC110436963 (DNA replication complex GINS protein PSF3-like)
- LOC8061784 (probable DNA helicase MCM8)
- LOC8063323 (protein MCM10 homolog)
- LOC8068213 (DNA replication complex GINS protein SLD5)
- LOC8069255 (cell division control protein 45 homolog)
- LOC8071447 (cell division control protein 45 homolog)
- LOC8077514 (BRCT domain-containing protein At4g02110)
- LOC8080047 (probable DNA helicase MCM9)
- LOC8081086 (BRCT domain-containing protein At4g02110)
- LOC8084318 (DNA replication complex GINS protein PSF2)
- LOC8084993 (DNA replication complex GINS protein PSF2)
- Sobic.009G159500

Cell cycle organisation > DNA replication > elongation (38):
LOC110430882 LOC110434126 LOC110434628 LOC110437599 LOC8054479 LOC8054860 LOC8054977 LOC8056064 LOC8056089 LOC8056246 LOC8056408 LOC8056889 LOC8057601 LOC8059801 LOC8061443 LOC8061510 LOC8061908 LOC8062384 LOC8062546 LOC8068669 LOC8068670 LOC8069649 LOC8070825 LOC8071946 LOC8072800
LOC8074668 LOC8076299 LOC8078394 LOC8080502 LOC8081933 LOC8083517 LOC8085804 LOC8086154 Sobic.002G138900 Sobic.006G042000 Sobic.007G182700 Sobic.008G087000 Sobic.009G012400

Cell cycle organisation > DNA replication > maturation (8):
- LOC8058711 (ribonuclease H2 subunit B)
- LOC8077173 (ribonuclease H2 subunit C)
- LOC8063792 (ribonuclease H2 subunit A)
- LOC8061074 (flap endonuclease 1-A)
- LOC8067120 (DNA ligase 1)
- LOC8071074 (DNA replication ATP-dependent helicase/nuclease DNA2)
- LOC8080210 (flap endonuclease 1-B)
- LOC8083727 (ribonuclease H2 subunit A)

Cell cycle organisation > DNA replication > telomere replication (20):
- LOC110431686 (uncharacterized LOC110431686)
- LOC110434400 (uncharacterized LOC110434400)
- LOC110436174 (protection of telomeres protein 1b-like)
- LOC8056090 (uncharacterized LOC8056090)
- LOC8059304 (uncharacterized LOC8059304)
- LOC8065386 (CST complex subunit CTC1)
- LOC8065670 (uncharacterized LOC8065670)
- LOC8066471 (uncharacterized LOC8066471)
- LOC8073576 (telomere-binding protein 1)
- LOC8074477 (protection of telomeres protein 1b)
- LOC8075188 (armadillo repeat-containing protein 6)
- LOC8080782 (CST complex subunit STN1)
- LOC8081507 (telomere repeat-binding protein 5)
- LOC8081546 (uncharacterized LOC8081546)
- LOC8082625 (telomerase reverse transcriptase)
- LOC8084964 (protection of telomeres protein 1b)
- LOC8086430 (CST complex subunit TEN1)
- Sobic.001G235400
- Sobic.008G061601
- Sobic.010G063566

Cell cycle organisation > DNA replication > endoreduplication (2):
LOC8062034, LOC8084884
